Brassinosteroid signaling

Organism: Prunus avium
Source: Plant Reactome R-PAV-5632095; GO: brassinosteroid mediated signaling pathway (GO:0009742)

Inferred computationally, by protein orthology, from the curated rice pathway; names of forms and residue numbers follow that pathway's proteins.

Part of: Hormone signaling, transport, and metabolism; Regulation of seed size

Steps (the source gives no order; links and order are inferred where one step's product is used by another):

Reaction 1: OsBSU is phosphorylated
Equation: OsBSU -> Phosphorylated OsBSU
Takes place in: cytosol
Enzyme or catalyst: phosphorylated OsBSK [plasma membrane], protein serine/threonine kinase activity (EC 2.7.11.-)
Where:
  OsBSU = any of Pav_sc0000848.1_g100.1.mk, LOC110760023
  Phosphorylated OsBSU = any of phospho-Pav_sc0000713.1_g140.1.mk (LOC110760023), phospho-Pav_sc0000848.1_g100.1.mk
  phospho-Pav_sc0000713.1_g140.1.mk (LOC110760023): with O-phospho-L-serine
  phospho-Pav_sc0000848.1_g100.1.mk: with O-phospho-L-serine
  phosphorylated OsBSK = any of Homologues of Phospho BSK1, phospho-Pav_sc0000367.1_g120.1.mk
  Homologues of Phospho BSK1 = any of phospho-Pav_co4073541.1_g010.1.mk, phospho-Pav_sc0000503.1_g900.1.mk
  phospho-Pav_co4073541.1_g010.1.mk: with O-phospho-L-serine
  phospho-Pav_sc0000503.1_g900.1.mk: with O-phospho-L-serine
  phospho-Pav_sc0000367.1_g120.1.mk: with O-phospho-L-serine
Next: step 2

Reaction 2: phosphorylated BSU transported to nucleus
Equation: Phosphorylated OsBSU [cytosol] -> Phosphorylated OsBSU [nucleoplasm]

Reaction 3: Phosphorylated BZR/BES transportd to the cytosol
Equation: phosphoprylated BZR/BES [nucleoplasm] -> phosphoprylated BZR/BES [cytosol]
Where:
  phosphoprylated BZR/BES = any of Homologues of Phospho BES, phospho-Pav_sc0000584.1_g690.1.mk
  Homologues of Phospho BES = any of phospho-Pav_sc0000617.1_g060.1.mk, phospho-Pav_sc0002375.1_g110.1.mk (LOC110772284)
  phospho-Pav_sc0000617.1_g060.1.mk: with O-phospho-L-serine
  phospho-Pav_sc0002375.1_g110.1.mk (LOC110772284): with O-phospho-L-serine
  phospho-Pav_sc0000584.1_g690.1.mk: with O-phospho-L-serine
Next: step 4

Reaction 4: 14-3-3 retains Phospho BZR/BES in cytosol
Equation: Homologues of 14-3-3 (LOC_Os08g37490) + phosphoprylated BZR/BES -> 14-3-3/Phosphorylated BZR complex
Takes place in: cytosol
Inhibitors (-): 14-3-3/Phospho BKI1 complex
Where:
  Homologues of 14-3-3 (LOC_Os08g37490) = any of Pav_sc0003894.1_g030.1.mk, Pav_sc0000257.1_g890.1.mk
  14-3-3/Phosphorylated BZR complex = complex of Homologues of 14-3-3 (LOC_Os08g37490), phosphoprylated BZR/BES
  14-3-3/Phospho BKI1 complex = complex of Homologues of 14-3-3 (LOC_Os08g37490), Ghost homologue of Phospho BKI1

Reaction 5: Phospho BZR/BES is dephosphorylated
Equation: phosphoprylated BZR/BES -> BZR/BES
Takes place in: nucleoplasm
Enzyme or catalyst: PP2A, phosphoprotein phosphatase activity (EC 3.1.3.55)
Where:
  BZR/BES = any of Homologues of BES like (LOC_Os07g39220), Pav_sc0000584.1_g690.1.mk
  Homologues of BES like (LOC_Os07g39220) = any of Pav_sc0000617.1_g060.1.mk, LOC110772284
  PP2A = any of LOC110763902, Pav_sc0001797.1_g590.1.mk, Pav_sc0000040.1_g1170.1.mk, Pav_sc0001293.1_g230.1.mk, Homologues of PP2A-like (LOC_Os10g33680), Homologues of PP2A1 (LOC_Os06g36770), Homologues of PP2A2 (LOC_Os03g59060)
  Homologues of PP2A-like (LOC_Os10g33680) = any of LOC110754280, Pav_sc0000583.1_g1020.1.mk
  Homologues of PP2A1 (LOC_Os06g36770) = any of LOC110760738, LOC110752059
  Homologues of PP2A2 (LOC_Os03g59060) = any of Pav_sc0000127.1_g190.1.mk, LOC110762974
Next: step 7, step 8, step 9, step 10

Reaction 6: Transcription of BZR
Outputs: BZR/BES
Takes place in: nucleoplasm
Next: step 7, step 8, step 9, step 10

Reaction 7: Transcription of DLT
Outputs: LOC110753283
Takes place in: nucleoplasm
Inhibitors (-): BZR/BES

Reaction 8: BZR recruits TPR
Equation: BZR/BES + TPL/TPR -> BZR/TPR
Takes place in: nucleoplasm
Where:
  TPL/TPR = any of Homologues of TPL/TPR1 (Os01g0254100), Pav_sc0000138.1_g070.1.mk, Pav_sc0001734.1_g110.1.mk
  Homologues of TPL/TPR1 (Os01g0254100) = any of Pav_sc0000907.1_g820.1.mk, Pav_sc0000174.1_g1350.1.mk
  BZR/TPR = complex of BZR/BES, TPL/TPR

Reaction 9: BZR interacts with PIF4
Equation: BZR/BES + Pav_sc0001215.1_g160.1.mk -> BZR/PIF4
Takes place in: nucleoplasm
Where:
  BZR/PIF4 = complex of BZR/BES, Pav_sc0001215.1_g160.1.mk

Reaction 10: BIM1 like interacts with BZR
Equation: BIM1 + BZR/BES -> BZR/BIM1
Takes place in: nucleoplasm
Where:
  BZR/BIM1 = complex of BIM1, BZR/BES

Members (27): BIM1, LOC110752059, LOC110753283, LOC110754280, LOC110760023, LOC110760738, LOC110762974, LOC110763902, LOC110772284, Pav_co4073541.1_g010.1.mk, Pav_sc0000040.1_g1170.1.mk, Pav_sc0000127.1_g190.1.mk, Pav_sc0000138.1_g070.1.mk, Pav_sc0000174.1_g1350.1.mk, Pav_sc0000257.1_g890.1.mk, Pav_sc0000367.1_g120.1.mk, Pav_sc0000503.1_g900.1.mk, Pav_sc0000583.1_g1020.1.mk, Pav_sc0000584.1_g690.1.mk, Pav_sc0000617.1_g060.1.mk, Pav_sc0000848.1_g100.1.mk, Pav_sc0000907.1_g820.1.mk, Pav_sc0001215.1_g160.1.mk, Pav_sc0001293.1_g230.1.mk, Pav_sc0001734.1_g110.1.mk, Pav_sc0001797.1_g590.1.mk, Pav_sc0003894.1_g030.1.mk